Vesicle trafficking > Golgi-ER retrograde trafficking > protein cargo receptor activities > K/HDEL-signature cargo receptor (ERD2)
Triticum dicoccoides, MapMan bin assignment (PLAZA 5.0)

Identifier: 22.2.2.4
Parent bin: Vesicle trafficking > Golgi-ER retrograde trafficking > protein cargo receptor activities

Genes assigned to this bin (4):
LOC119287438, LOC119312811, TRIDC1AG051460, TRIDC1BG058700
